Organism: Pseudoduganella ginsengisoli. Proteins placed by automatic annotation (unreviewed entries).

Member: aconitate hydratase (EC 4.2.1.3); 2-methylisocitrate dehydratase (EC 4.2.1.99). Genes: GM668_24255 (A0A6L6Q6W4)
  citrate = D-threo-isocitrate [RHEA:10336]
  (2S,3R)-3-hydroxybutane-1,2,3-tricarboxylate = 2-methyl-cis-aconitate + H2O [RHEA:17941]
Member: methylisocitrate lyase (EC 4.1.3.30). Genes: prpB (GM668_27150, A0A6L6Q8J0)
  (2S,3R)-3-hydroxybutane-1,2,3-tricarboxylate = pyruvate + succinate [RHEA:16809]

Pathway: propanoate degradation (organic acid metabolism) in Pseudoduganella ginsengisoli.
